Menaquinone biosynthesis in Tsuneonella aeria

Class: Quinol/quinone metabolism. Proteins placed by automatic annotation (unreviewed entries).

Sub-pathway: menaquinol from 1,4-dihydroxy-2-naphthoate
Step 2 of 2: demethylmenaquinone methyltransferase (EC 2.1.1.163); 2-methoxy-6-polyprenyl-1,4-benzoquinol methylase (EC 2.1.1.201). Genes: ubiE (GRI40_07530, A0A6I4TE47)
  a 2-demethylmenaquinol + S-adenosyl-L-methionine = a menaquinol + S-adenosyl-L-homocysteine + H(+) [RHEA:42640]
  a 2-methoxy-6-(all-trans-polyprenyl)benzene-1,4-diol + S-adenosyl-L-methionine = a 5-methoxy-2-methyl-3-(all-trans-polyprenyl)benzene-1,4-diol + S-adenosyl-L-homocysteine + H(+) [RHEA:28286]
